Fructose and mannose metabolism in Bordetella flabilis
Subsystem of 463014.3 (emmamglass/ProbioticsAndWomensHealth), a genome-scale metabolic model of Bordetella flabilis. It holds 13 reactions and 29 genes.
The model file names no subsystems; reactions are grouped by the subsystem or pathway that their identifiers have in BiGG, VMH, KEGG or MetaCyc, so a group may be only a fragment of its pathway.
Identifiers like lzh:D1B17_12095 are KEGG genes, often of other species, which seem to stand in for this genome's matching genes.

reaction | equation | compartment | EC | gene rule | PMID
Protein-N(pai)-phosphohistidine:sugar N(pai)-phosphotransferase | beta-D-Mannose + Protein N-pros-phosphohistidine <-> D-mannose-6-phosphate + Protein histidine | cytosol | 2.7.1.69 | lzh:D1B17_12095 or bfz:BAU07_16755 | -
D-Mannose 6-phosphate 1,6-phosphomutase | D-Mannose1-phosphate <-> D-mannose-6-phosphate | cytosol | 5.4.2.8 | bfz:BAU07_18555 or bfz:BAU07_02705 or bbag:E1O_12680 | -
D-mannose-6-phosphate aldose-ketose-isomerase | D-mannose-6-phosphate <-> 6-O-phosphonato-beta-D-fructofuranose | cytosol | 5.3.1.8 | bfz:BAU07_18580 or bxe:Bxe_A3713 | -
Protein-N(pai)-phosphohistidine:sugar N(pai)-phosphotransferase | D-Mannitol + Protein N-pros-phosphohistidine <-> 1-O-phosphonato-D-mannitol + Protein histidine | cytosol | 2.7.1.69 | dat:HRM2_08670 | -
Protein-N(pai)-phosphohistidine:sugar N(pai)-phosphotransferase | D-Fructose + Protein N-pros-phosphohistidine <-> D-fructose-1-phosphate + Protein histidine | cytosol | 2.7.1.69 | sru:SRU_0838 | -
D-Fructose 1-phosphate D-glyceraldehyde-3-phosphate-lyase | D-fructose-1-phosphate <-> Glycerone-phosphate + D-Glyceraldehyde | cytosol | 4.1.2.13 | bfz:BAU07_21325 or bfz:BAU07_19950 | -
L-Fuculose-1-Phosphate Lactaldehyde-Lyase | L-Fuculose1-phosphate <-> L-Lactaldehyde + Glycerone-phosphate | cytosol | 4.1.2.17 | achr:C2U31_26965 or bfz:BAU07_03230 or dka:DKAM_0314 or brw:GOP56_05550 or jas:FJQ89_26935 | -
L-Rhamnonate hydro-lyase | L-Rhamnonate -> 2-Dehydro-3-deoxy-L-rhamnonate + H2O | cytosol | 4.2.1.90 | sod:Sant_1383 or ttr:Tter_2518 or pao:Pat9b_0587 or hadh:FRZ61_45970 or psab:PSAB_20225 or mint:C7M51_03600 or pgz:C2E15_00640 | -
beta-D-Fructan fructohydrolase | Levan + H2O <-> D-Fructose | cytosol | 3.2.1.80 | marf:CJ739_2575 | -
Mannose-1-Phosphate Guanylyltransferase | GTP + D-Mannose1-phosphate -> PPi + GDP-mannose | cytosol | 2.7.7.13 | nja:NSJP_0212 or ful:C4N20_04100 or bfz:BAU07_18580 | -
GDP-D-mannose 4,6-dehydratase | GDP-mannose -> GDP-4-dehydro-D-rhamnose + H2O | cytosol | 4.2.1.47 | bfz:BAU07_18585 | -
GDP-L-fucose synthase | NADPH + H+ + GDP-4-dehydro-D-rhamnose <-> GDP-L-fucose + NADP | cytosol | 1.1.1.271 | bfz:BAU07_18590 | -
D-Allose-6-Phosphate Aldose-Ketose-Isomerase | D-Allose 6-phosphate <-> Allulose 6-phosphate | cytosol | 5.3.1.- | pcay:FRD00_24375 | -